One subsystem of EMBL GEMs Pseudomonas aestusnigri VGXO14, a genome-scale metabolic model of Pseudomonas aestusnigri VGXO14: 11 reactions and 13 genes.
The model file names no subsystems; reactions are grouped by the subsystem or pathway that their identifiers have in BiGG, VMH, KEGG or MetaCyc, so a group may be only a fragment of its pathway.

1. Allantoate amidinohydrolase  reversible, EC 3.5.3.4
   Allantoate + H2O <=> (-)-Ureidoglycolate + Urea  (cytosol)
   Genes: WP_088277932.1

2. Phosphoribosylpyrophosphate synthetase, EC 2.7.6.1
   ATP + Alpha-D-Ribose 5-phosphate <=> AMP + H+ + 5-Phospho-alpha-D-ribose 1-diphosphate  (cytosol)
   Genes: QUD69_RS08360

3. ATP phosphoribosyltransferase, EC 2.4.2.17
   ATP + 5-Phospho-alpha-D-ribose 1-diphosphate => Diphosphate + 1-(5-Phosphoribosyl)-ATP  (cytosol)
   Genes: hisG

4. Phosphoribosyl-ATP pyrophosphatase, EC 3.6.1.31
   H2O + 1-(5-Phosphoribosyl)-ATP => H+ + Diphosphate + 1-(5-Phosphoribosyl)-AMP  (cytosol)
   Genes: QUD69_RS06625

5. Phosphoribosyl-AMP cyclohydrolase, EC 3.5.4.19
   H2O + 1-(5-Phosphoribosyl)-AMP => 1-(5-Phosphoribosyl)-5-[(5-phosphoribosylamino)methylideneamino]imidazole-4-carboxamide  (cytosol)
   Genes: hisI

6. 1-(5-phosphoribosyl)-5-[(5-phosphoribosylamino)methylideneamino)imidazole-4-carboxamide isomerase, EC 5.3.1.16
   1-(5-Phosphoribosyl)-5-[(5-phosphoribosylamino)methylideneamino]imidazole-4-carboxamide <=> 5-[(5-phospho-1-deoxyribulos-1-ylamino)methylideneamino]-1-(5-phosphoribosyl)imidazole-4-carboxamide  (cytosol)
   Genes: WP_088276177.1

7. Imidazole-glycerol-3-phosphate synthase, EC 4.1.3.-
   L-Glutamine + 5-[(5-phospho-1-deoxyribulos-1-ylamino)methylideneamino]-1-(5-phosphoribosyl)imidazole-4-carboxamide => 5-Amino-1-(5-Phospho-D-ribosyl)imidazole-4-carboxamide + D-erythro-1-(Imidazol-4-yl)glycerol 3-phosphate + L-Glutamate + H+  (cytosol)
   Genes: hisH and hisF

8. Imidazoleglycerol-phosphate dehydratase, EC 4.2.1.19
   D-erythro-1-(Imidazol-4-yl)glycerol 3-phosphate => H2O + 3-(Imidazol-4-yl)-2-oxopropyl phosphate  (cytosol)
   Genes: WP_088276175.1

9. Histidinol-phosphate transaminase, EC 2.6.1.9
   L-Glutamate + 3-(Imidazol-4-yl)-2-oxopropyl phosphate => 2-Oxoglutarate + L-Histidinol phosphate  (cytosol)
   Genes: WP_088273253.1

10. Histidinol-phosphatase, EC 3.1.3.15
   H2O + L-Histidinol phosphate => L-Histidinol + Phosphate  (cytosol)
   Genes: WP_088273725.1 or WP_088275906.1

11. Histidinol dehydrogenase, EC 1.1.1.23
   H2O + L-Histidinol + 2 NAD+ => 3 H+ + L-Histidine + 2 NADH  (cytosol)
   Genes: WP_088273252.1

Subsystem: Histidine metabolism